A KEGG organism pathway
Organism: Solibacillus sp. R5-41 (Prokaryotes > Bacteria > Bacilli > Solibacillus)
Derived from the reference map by orthology, which does not show that the pathway is active here.

## Reactions
* Formamide => Ammonia. Formamide + H2O <=> Formate + Ammonia (R00524, EC 3.5.1.49). Catalysed by formamidase: CSE16_00970.
* L-Asparagine => L-Aspartate. L-Asparagine + H2O <=> L-Aspartate + Ammonia (R00485, EC 3.5.1.1). Catalysed by L-asparaginase: CSE16_05820.
* 3-Cyano-L-alanine => gamma-Glutamyl-beta-cyanoalanine. 3-Cyano-L-alanine + L-Glutamate <=> gamma-Glutamyl-beta-cyanoalanine + H2O (R03970, EC 2.3.2.2). Catalysed by gamma-glutamyltranspeptidase / glutathione hydrolase: CSE16_00950.
* 3-Aminopropiononitrile => gamma-Glutamyl-beta-aminopropiononitrile. 3-Aminopropiononitrile + L-Glutamate <=> gamma-Glutamyl-beta-aminopropiononitrile + H2O (R03971, EC 2.3.2.2). Catalysed by gamma-glutamyltranspeptidase / glutathione hydrolase: CSE16_00950.
* Glycine <=> L-Serine. 5,10-Methylenetetrahydrofolate + Glycine + H2O <=> Tetrahydrofolate + L-Serine (R00945, EC 2.1.2.1). Catalysed by glycine hydroxymethyltransferase: CSE16_02425.

This pathway is Cyanoamino acid metabolism - Solibacillus sp. R5-41.
KEGG pathway sob00460
Class: Metabolism > Metabolism of other amino acids
